One subsystem of AGORA2 Dakarella massiliensis ND3, a genome-scale metabolic model of Dakarella massiliensis ND3, version 2.01: 20 reactions and 13 genes.

- H2O + Salicin 6-phosphate -> 2-(Hydroxymethyl)phenol + D-Glucose 6-phosphate in the cytosol. 6-phospho-beta-glucosidase (EC 3.2.1.86), no gene assigned. MetaNetX MNXR68225.
- D-Glucose 6-phosphate <-> beta-D-glucose 6-phosphate in the cytosol. alpha-D-Glucose 6-phosphate ketol-isomerase (EC 5.3.1.9), encoded by BN1936_RS08675. MetaNetX MNXR69084.
- beta-D-glucose 6-phosphate <-> D-Fructose 6-phosphate in the cytosol. beta-D-Glucose 6-phosphate ketol-isomerase (EC 5.3.1.9), encoded by BN1936_RS08675. MetaNetX MNXR82946.
- ATP + D-Fructose 6-phosphate -> ADP + D-Fructose 1,6-bisphosphate + H+ in the cytosol. Phosphofructokinase (EC 2.7.1.11), no gene assigned. MetaNetX MNXR102507.
- D-Fructose 1,6-bisphosphate <-> Dihydroxyacetone phosphate + Glyceraldehyde 3-phosphate in the cytosol. Fructose-Bisphosphate Aldolase (EC 4.1.2.13), encoded by BN1936_RS03480. Rhea 14732; KEGG R01068; MetaNetX MNXR99459.
- Dihydroxyacetone phosphate <-> Glyceraldehyde 3-phosphate in the cytosol. Triose-Phosphate Isomerase (EC 5.3.1.1), encoded by BN1936_RS09665. KEGG R01015; MetaNetX MNXR104918.
- Glyceraldehyde 3-phosphate + NAD+ + phosphate <-> 3-Phospho-D-glyceroyl phosphate + H+ + NADH in the cytosol. Glyceraldehyde-3-Phosphate Dehydrogenase (EC 1.2.1.12, 1.2.1.59), encoded by BN1936_RS10615. Rhea 10303; KEGG R01061; MetaNetX MNXR100040.
- 3-Phospho-D-glycerate + ATP <-> 3-Phospho-D-glyceroyl phosphate + ADP in the cytosol. Phosphoglycerate Kinase (EC 2.7.2.3), encoded by BN1936_RS10605. Rhea 14804; KEGG R01512; MetaNetX MNXR102538.
- D-Fructose 1,6-bisphosphate + H2O -> D-Fructose 6-phosphate + phosphate in the cytosol. Fructose-Bisphosphatase (EC 3.1.3.11), encoded by BN1936_RS03405. MetaNetX MNXR99465.
- D-Glucose 6-phosphate <-> D-Fructose 6-phosphate in the cytosol. Glucose-6-Phosphate Isomerase (EC 5.3.1.9), encoded by BN1936_RS08675. MetaNetX MNXR102535.
- D-Glucose 1-phosphate <-> D-Glucose 6-phosphate in the cytosol. Phosphoglucomutase (EC 5.4.2.2, 5.4.2.5, 5.4.2.8), encoded by BN1936_RS03070. KEGG R08639; MetaNetX MNXR102548.
- Acetaldehyde + H2O + NAD+ -> Acetate + 2 H+ + NADH in the cytosol. Aldehyde Dehydrogenase (Acetaldehyde, NAD) (EC 1.2.1.3, 1.2.1.5), encoded by BN1936_RS07930 or BN1936_RS08345. Rhea 25297; KEGG R00710; MetaNetX MNXR95749.
- Acetate + ATP + CoA -> Acetyl-CoA + AMP + Diphosphate in the cytosol. Acetyl Coenzyme A Synthetase (EC 6.2.1.1), no gene assigned. Rhea 23179; KEGG R00235; MetaNetX MNXR95413.
- D-Glycerate 2-phosphate <-> H2O + Phosphoenolpyruvate in the cytosol. Enolase (EC 4.2.1.11), encoded by BN1936_RS09480. Rhea 10167; KEGG R00658; MetaNetX MNXR97932.
- ADP + H+ + Phosphoenolpyruvate -> ATP + Pyruvate in the cytosol. Pyruvate Kinase (EC 2.7.1.40), no gene assigned. Rhea 18160; KEGG R00200; MetaNetX MNXR103371.
- ATP + H2O + Pyruvate -> AMP + 2 H+ + Phosphoenolpyruvate + phosphate in the cytosol. phosphoenolpyruvate synthase (EC 2.7.9.2), encoded by BN1936_RS01405. MetaNetX MNXR4414.
- ATP + D-glucose -> ADP + D-Glucose 6-phosphate + H+ in the cytosol. Hexokinase (D-Glucose:ATP) (EC 2.7.1.1, 2.7.1.2), no gene assigned. Rhea 17828; KEGG R00299; MetaNetX MNXR100612.
- dihydrolipoamide + NAD+ -> H+ + lipoamide + NADH in the cytosol. pyruvate dehydrogenase (dihydrolipoamide dehydrogenase) (EC 1.8.1.4), encoded by BN1936_RS07745. MetaNetX MNXR55548.
- D-Glycerate 2-phosphate <-> 3-Phospho-D-glycerate in the cytosol. Phosphoglycerate Mutase (EC 5.4.2.1, 5.4.2.11, 5.4.2.12), encoded by BN1936_RS02660. Rhea 15904; KEGG R01518; MetaNetX MNXR102547.
- D-Glyceraldehyde + H2O + NAD+ <-> D-glycerate + 2 H+ + NADH in the cytosol. D-Glyceraldehyde:NAD+ Oxidoreductase Ec:1.2.1.3, encoded by BN1936_RS07930 or BN1936_RS08345. MetaNetX MNXR2740.

Genes: BN1936_RS07930, BN1936_RS08345, BN1936_RS09480, BN1936_RS03480, BN1936_RS03405, BN1936_RS08675, BN1936_RS10615, BN1936_RS07745, BN1936_RS10605, BN1936_RS02660, BN1936_RS03070, BN1936_RS01405, BN1936_RS09665

Subsystem: Glycolysis/gluconeogenesis